L-serine biosynthesis in Geofilum rubicundum JCM 15548

Class: Amino-acid biosynthesis. Proteins placed by automatic annotation (unreviewed entries).

Sub-pathway: L-serine from 3-phospho-D-glycerate
Step 2 of 3: phosphoserine transaminase (EC 2.6.1.52). Genes: serC (JCM15548_1766, A0A0E9LU34)
  O-phospho-L-serine + 2-oxoglutarate = 3-phosphooxypyruvate + L-glutamate [RHEA:14329]
  4-(phosphooxy)-L-threonine + 2-oxoglutarate = (R)-3-hydroxy-2-oxo-4-phosphooxybutanoate + L-glutamate [RHEA:16573]
Step 3 of 3: phosphoserine phosphatase (EC 3.1.3.3). Genes: JCM15548_13556 (A0A0E9M135)
  O-phospho-D-serine + H2O = D-serine + phosphate [RHEA:24873]
  O-phospho-L-serine + H2O = L-serine + phosphate [RHEA:21208]
